EMBL GEMs Sporolactobacillus nakayamae ATCC 700379: Citric Acid Cycle
Organism: Sporolactobacillus nakayamae ATCC 700379
7 reactions and 6 genes.
The model file names no subsystems; reactions are grouped by the subsystem or pathway that their identifiers have in BiGG, VMH, KEGG or MetaCyc, so a group may be only a fragment of its pathway.

1. Fumarase, EC 4.2.1.2
   Fumarate + H2O <=> L-Malate  (cytosol)
   Genes: WP_093672058.1

2. Malate dehydrogenase, EC 1.1.1.37
   L-Malate + Nicotinamide adenine dinucleotide <=> H+ + Nicotinamide adenine dinucleotide - reduced + Oxaloacetate  (cytosol)
   Genes: WP_093670504.1

3. Citrate synthase, EC 2.3.3.3
   Acetyl-CoA + H2O + Oxaloacetate => Citrate + Coenzyme A + H+  (cytosol)
   Genes: WP_093671979.1

4. Aconitase, EC 4.2.1.3
   Citrate <=> Isocitrate  (cytosol)
   Genes: WP_093669696.1

5. Isocitrate dehydrogenase (NADP), EC 1.1.1.42
   Isocitrate + Nicotinamide adenine dinucleotide phosphate <=> 2-Oxoglutarate + CO2 + Nicotinamide adenine dinucleotide phosphate - reduced  (cytosol)
   Genes: WP_093671981.1

6. 2 oxoglutarate decarboxylase, EC 4.1.1.71
   2-Oxoglutarate + H+ => CO2 + Succinic semialdehyde  (cytosol)
   Genes: WP_093669251.1

7. Succinyl-CoA synthetase (ADP-forming), EC 6.2.1.5
   ATP + Coenzyme A + Succinate <=> ADP + Phosphate + Succinyl-CoA  (cytosol)

Genes: WP_093669696.1, WP_093671979.1, WP_093672058.1, WP_093671981.1, WP_093670504.1, WP_093669251.1